IMP biosynthesis via de novo pathway in Corethrella appendiculata

Class: Purine metabolism. Proteins placed by automatic annotation (unreviewed entries).

Sub-pathway: 5-amino-1-(5-phospho-D-ribosyl)imidazole from N(2)-formyl-N(1)-(5-phospho-D-ribosyl)glycinamide
Step 2 of 2: phosphoribosylformylglycinamidine cyclo-ligase (EC 6.3.3.1); phosphoribosylamine--glycine ligase (EC 6.3.4.13); phosphoribosylglycinamide formyltransferase 1 (EC 2.1.2.2). Genes: W4VRN4
  2-formamido-N(1)-(5-O-phospho-beta-D-ribosyl)acetamidine + ATP = 5-amino-1-(5-phospho-beta-D-ribosyl)imidazole + ADP + phosphate + H(+) [RHEA:23032]
  5-phospho-beta-D-ribosylamine + glycine + ATP = N(1)-(5-phospho-beta-D-ribosyl)glycinamide + ADP + phosphate + H(+) [RHEA:17453]
  N(1)-(5-phospho-beta-D-ribosyl)glycinamide + (6R)-10-formyltetrahydrofolate = N(2)-formyl-N(1)-(5-phospho-beta-D-ribosyl)glycinamide + (6S)-5,6,7,8-tetrahydrofolate + H(+) [RHEA:15053]

Sub-pathway: 5-amino-1-(5-phospho-D-ribosyl)imidazole-4-carboxamide from 5-amino-1-(5-phospho-D-ribosyl)imidazole-4-carboxylate
Step 2 of 2: adenylosuccinate lyase (EC 4.3.2.2). Genes: U5EUN6
  N(6)-(1,2-dicarboxyethyl)-AMP = fumarate + AMP [RHEA:16853]
  (2S)-2-[5-amino-1-(5-phospho-beta-D-ribosyl)imidazole-4-carboxamido]succinate = 5-amino-1-(5-phospho-beta-D-ribosyl)imidazole-4-carboxamide + fumarate [RHEA:23920]

Sub-pathway: IMP from 5-formamido-1-(5-phospho-D-ribosyl)imidazole-4-carboxamide
Step 1 of 1: IMP cyclohydrolase (EC 3.5.4.10); phosphoribosylaminoimidazolecarboxamide formyltransferase (EC 2.1.2.3). Genes: U5EWW7
  IMP + H2O = 5-formamido-1-(5-phospho-D-ribosyl)imidazole-4-carboxamide [RHEA:18445]
  (6R)-10-formyltetrahydrofolate + 5-amino-1-(5-phospho-beta-D-ribosyl)imidazole-4-carboxamide = 5-formamido-1-(5-phospho-D-ribosyl)imidazole-4-carboxamide + (6S)-5,6,7,8-tetrahydrofolate [RHEA:22192]
  10-formyldihydrofolate + 5-amino-1-(5-phospho-beta-D-ribosyl)imidazole-4-carboxamide = 5-formamido-1-(5-phospho-D-ribosyl)imidazole-4-carboxamide + 7,8-dihydrofolate [RHEA:59144]

Sub-pathway: N(1)-(5-phospho-D-ribosyl)glycinamide from 5-phospho-alpha-D-ribose 1-diphosphate
Step 1 of 2: amidophosphoribosyltransferase (EC 2.4.2.14). Genes: U5EUZ9
  5-phospho-beta-D-ribosylamine + L-glutamate + diphosphate = 5-phospho-alpha-D-ribose 1-diphosphate + L-glutamine + H2O [RHEA:14905]

Not placed at a step:
Other members. Genes: U5EW89, W4VRR3
